Pathway: Starch and sucrose metabolism - Clavibacter quasicaliforniensis A4868
KEGG pathway cqs00500
Organism: Clavibacter quasicaliforniensis A4868
Genes are placed on KEGG's reference pathway by orthology. The organism may not use every step.
Only part of this genome's gene assignments is listed here.
Class: Metabolism > Carbohydrate metabolism

Reactions:
  D-Glucose 1-phosphate <=> D-Glucose 6-phosphate (R08639, EC 5.4.2.2). Catalysed by phosphoglucomutase: pgm (NL142_02450).
